Organism: Cenchrus purpureus
Source: MapMan bin assignment (PLAZA 5.0)

Genes assigned to this bin (2):
- GWHGAORA025334
- GWHGAORA060834

MapMan bin: Protein biosynthesis > aminoacyl-tRNA synthetase activities > phenylalanine-tRNA ligase heterodimer > subunit alpha
Identifier: 17.2.16.1
Parent bin: Protein biosynthesis > aminoacyl-tRNA synthetase activities > phenylalanine-tRNA ligase heterodimer
